A KEGG organism pathway
Organism: Sinocyclocheilus rhinocerous (Eukaryotes > Animals > Fishes > Cypriniformes)
Derived from the reference map by orthology, which does not show that the pathway is active here.

Reaction sequence 1:
1. Tetrahydrofolate <=> 5,10-Methylenetetrahydrofolate. 5,10-Methylenetetrahydrofolate + Glycine + H2O <=> Tetrahydrofolate + L-Serine (R00945, EC 2.1.2.1). Catalysed by glycine hydroxymethyltransferase: 107720052, shmt2 (107734591), shmt1 (107737723), shmt2 (107758195).
2. 5,10-Methylenetetrahydrofolate <=> 5,10-Methenyltetrahydrofolate. 5,10-Methylenetetrahydrofolate + NADP+ <=> 5,10-Methenyltetrahydrofolate + NADPH (R01220, EC 1.5.1.5). Catalysed by methylenetetrahydrofolate dehydrogenase (NADP+) / methenyltetrahydrofolate cyclohydrolase / formyltetrahydrofolate synthetase: 107711662, 107719198, 107721369, 107728958. Alternatively: 5,10-Methylenetetrahydrofolate + NAD+ <=> 5,10-Methenyltetrahydrofolate + NADH (R01218, EC 1.5.1.15). Catalysed by methylenetetrahydrofolate dehydrogenase(NAD+) / 5,10-methenyltetrahydrofolate cyclohydrolase: 107711902, 107728122, 107738998, mthfd2 (107739986).
3. 5,10-Methenyltetrahydrofolate <=> 10-Formyltetrahydrofolate. 5,10-Methenyltetrahydrofolate + H2O <=> 10-Formyltetrahydrofolate + H+ (R01655, EC 3.5.4.9). Catalysed by methylenetetrahydrofolate dehydrogenase (NADP+) / methenyltetrahydrofolate cyclohydrolase / formyltetrahydrofolate synthetase: 107711662, 107719198, 107721369, 107728958; methylenetetrahydrofolate dehydrogenase(NAD+) / 5,10-methenyltetrahydrofolate cyclohydrolase: 107711902, 107728122, 107738998, mthfd2.
4. 10-Formyltetrahydrofolate <=> Tetrahydrofolate. Tetrahydrofolate + Formate + ATP <=> ADP + Orthophosphate + 10-Formyltetrahydrofolate (R00943, EC 6.3.4.3). Catalysed by methylenetetrahydrofolate dehydrogenase (NADP+) / methenyltetrahydrofolate cyclohydrolase / formyltetrahydrofolate synthetase: 107711662, 107719198, 107721369, 107728958; monofunctional C1-tetrahydrofolate synthase, mitochondrial: 107711640, 107721348.

Reaction sequence 2:
1. L-Methionine => S-Adenosyl-L-methionine. Orthophosphate + Diphosphate + S-Adenosyl-L-methionine <=> ATP + L-Methionine + H2O (R00177, EC 2.5.1.6). Catalysed by S-adenosylmethionine synthetase: 107708460, 107713361, 107722750, mat2al (107732036), 107733750, 107739995, 107744110, 107749920, 107756808.
2. S-Adenosyl-L-methionine => S-Adenosyl-L-homocysteine. S-Adenosyl-L-methionine + DNA cytosine <=> S-Adenosyl-L-homocysteine + 5-Methylcytosine in DNA (R04858, EC 2.1.1.37). Catalysed by DNA (cytosine-5)-methyltransferase 1: 107711168, dnmt1 (107754041); DNA (cytosine-5)-methyltransferase 3: 107719369, 107721450, 107741843, 107752744.
3. S-Adenosyl-L-homocysteine => L-Homocysteine. S-Adenosyl-L-homocysteine + H2O <=> Adenosine + L-Homocysteine (R00192, EC 3.13.2.1). Catalysed by adenosylhomocysteinase: 107708051, 107710138, 107711996, 107716658, 107725924, 107729767, 107731197, 107753703.
4. L-Serine + L-Homocysteine => L-Cystathionine. L-Serine + L-Homocysteine <=> L-Cystathionine + H2O (R01290, EC 4.2.1.22). Catalysed by cystathionine beta-synthase: 107712539, 107715910, cbsb (107721570), 107742639.

Reaction sequence 3:
1. Choline => Betaine aldehyde. Choline + Acceptor <=> Betaine aldehyde + Reduced acceptor (R01025, EC 1.1.99.1). Catalysed by choline dehydrogenase: 107711786, chdh (107730636).
2. Betaine aldehyde => Betaine. Betaine aldehyde + NAD+ + H2O <=> Betaine + NADH + 2 H+ (R02565, EC 1.2.1.8). Catalysed by aldehyde dehydrogenase family 7 member A1: aldh7a1 (107715563). Alternatively: Betaine aldehyde + NADP+ + H2O <=> Betaine + NADPH + 2 H+ (R02566, EC 1.2.1.8). Catalysed by aldehyde dehydrogenase family 7 member A1: aldh7a1.

Reaction sequence 4:
1. Betaine => N,N-Dimethylglycine. Betaine + L-Homocysteine <=> N,N-Dimethylglycine + L-Methionine (R02821, EC 2.1.1.5). Catalysed by betaine-homocysteine S-methyltransferase: 107717756, bhmt (107724714).
2. N,N-Dimethylglycine => Sarcosine. N,N-Dimethylglycine + Tetrahydrofolate + Electron-transferring flavoprotein <=> Sarcosine + 5,10-Methylenetetrahydrofolate + Reduced electron-transferring flavoprotein (R01565, EC 1.5.8.4). Catalysed by dimethylglycine dehydrogenase: 107717757, 107724713.
3. Sarcosine => Glycine. Sarcosine + Tetrahydrofolate + Electron-transferring flavoprotein <=> Glycine + 5,10-Methylenetetrahydrofolate + Reduced electron-transferring flavoprotein (R00611, EC 1.5.8.3). Catalysed by sarcosine dehydrogenase: sardh (107713264), 107744257.

Further reactions:
- L-Cystathionine => L-Cysteine. L-Cystathionine + H2O <=> L-Cysteine + Ammonia + 2-Oxobutanoate (R01001, EC 4.4.1.1). Catalysed by cystathionine gamma-lyase: cth (107711102), 107726514.
- 5-Methyltetrahydrofolate <=> Tetrahydrofolate. 5-Methyltetrahydrofolate + L-Homocysteine <=> Tetrahydrofolate + L-Methionine (R00946, EC 2.1.1.13). Catalysed by 5-methyltetrahydrofolate--homocysteine methyltransferase: mtr (107715376).
- Tetrahydrofolate <=> 5,10-Methylenetetrahydrofolate. [Protein]-S8-aminomethyldihydrolipoyllysine + Tetrahydrofolate <=> Dihydrolipoylprotein + 5,10-Methylenetetrahydrofolate + Ammonia (R04125, EC 2.1.2.10). Catalysed by glycine cleavage system T protein (aminomethyltransferase): 107711956, amt (107717525).
- 5,10-Methylenetetrahydrofolate => 5-Methyltetrahydrofolate. 5-Methyltetrahydrofolate + NADP+ <=> 5,10-Methylenetetrahydrofolate + NADPH + H+ (R01224, EC 1.5.1.53). Catalysed by methylenetetrahydrofolate reductase (NADPH): mthfr (107710792), 107748978.
- Dihydrofolate <=> Tetrahydrofolate. Tetrahydrofolate + NAD+ <=> Dihydrofolate + NADH + H+ (R00936, EC 1.5.1.3). Catalysed by dihydrofolate reductase: 107740349, 107744483, dhfr (107752510).
- Dihydrofolate <=> Tetrahydrofolate. Tetrahydrofolate + NADP+ <=> Dihydrofolate + NADPH + H+ (R00939, EC 1.5.1.3). Catalysed by dihydrofolate reductase: 107740349, 107744483, dhfr.
- 5,10-Methenyltetrahydrofolate => Folinic acid. Folinic acid <=> 5,10-Methenyltetrahydrofolate + H2O (R02300, EC 2.1.2.10). Catalysed by glycine cleavage system T protein (aminomethyltransferase): 107711956, amt.
- Folinic acid => 5,10-Methenyltetrahydrofolate. ATP + Folinic acid + H+ <=> ADP + Orthophosphate + 5,10-Methenyltetrahydrofolate (R02301, EC 6.3.3.2). Catalysed by 5-formyltetrahydrofolate cyclo-ligase: 107709489, 107742326.
- 5,10-Methenyltetrahydrofolate <=> 5-Formiminotetrahydrofolate. 5-Formiminotetrahydrofolate + H+ <=> 5,10-Methenyltetrahydrofolate + Ammonia (R02302, EC 4.3.1.4). Catalysed by glutamate formiminotransferase / formiminotetrahydrofolate cyclodeaminase: ftcd (107754243).
- 5-Formiminotetrahydrofolate <=> Tetrahydrofolate. 5-Formiminotetrahydrofolate + L-Glutamate <=> Tetrahydrofolate + N-Formimino-L-glutamate (R02287, EC 2.1.2.5). Catalysed by glutamate formiminotransferase / formiminotetrahydrofolate cyclodeaminase: ftcd.
- 5,10-Methenyltetrahydrofolate => Tetrahydrofolate. 5'-Phosphoribosylglycinamide + 5,10-Methenyltetrahydrofolate + H2O <=> 5'-Phosphoribosyl-N-formylglycinamide + Tetrahydrofolate (R04326, EC 2.1.2.2). Catalysed by phosphoribosylamine--glycine ligase / phosphoribosylglycinamide formyltransferase / phosphoribosylformylglycinamidine cyclo-ligase: gart (107726994).
- Folinic acid => Tetrahydrofolate. Folinic acid + L-Glutamate <=> Tetrahydrofolate + N-Formyl-L-glutamate (R03189, EC 2.1.2.5). Catalysed by glutamate formiminotransferase / formiminotetrahydrofolate cyclodeaminase: ftcd.
- 10-Formyltetrahydrofolate => Tetrahydrofolate. 10-Formyltetrahydrofolate + NADP+ + H2O <=> Tetrahydrofolate + CO2 + NADPH + H+ (R00941, EC 1.5.1.6). Catalysed by formyltetrahydrofolate dehydrogenase: 107710173, aldh1l2 (107726046), aldh1l2 (107743541), 107755669.
- 10-Formyltetrahydrofolate <=> Tetrahydrofolate. 10-Formyltetrahydrofolate + 5'-Phosphoribosylglycinamide <=> Tetrahydrofolate + 5'-Phosphoribosyl-N-formylglycinamide (R04325, EC 2.1.2.2). Catalysed by phosphoribosylamine--glycine ligase / phosphoribosylglycinamide formyltransferase / phosphoribosylformylglycinamidine cyclo-ligase: gart.
- 10-Formyltetrahydrofolate <=> Tetrahydrofolate. 10-Formyltetrahydrofolate + 1-(5'-Phosphoribosyl)-5-amino-4-imidazolecarboxamide <=> Tetrahydrofolate + 1-(5'-Phosphoribosyl)-5-formamido-4-imidazolecarboxamide (R04560, EC 2.1.2.3). Catalysed by phosphoribosylaminoimidazolecarboxamide formyltransferase / IMP cyclohydrolase: 107750055, 107750210.
- Glycine + S-Adenosyl-L-methionine => Sarcosine + S-Adenosyl-L-homocysteine. S-Adenosyl-L-methionine + Glycine <=> S-Adenosyl-L-homocysteine + Sarcosine (R00367, EC 2.1.1.20). Catalysed by glycine N-methyltransferase: 107706413, 107748599.
- L-Homocysteine => L-Methionine. S-Methyl-L-methionine + L-Homocysteine <=> 2 L-Methionine (R11063, EC 2.1.1.10). Catalysed by homocysteine S-methyltransferase: 107731828, 107732016.
- Folate => Tetrahydrofolate. Tetrahydrofolate + 2 NAD+ <=> Folate + 2 NADH + 2 H+ (R00937, EC 1.5.1.3). Catalysed by dihydrofolate reductase: 107740349, 107744483, dhfr.
- Folate => Tetrahydrofolate. Tetrahydrofolate + 2 NADP+ <=> Folate + 2 NADPH + 2 H+ (R00940, EC 1.5.1.3). Catalysed by dihydrofolate reductase: 107740349, 107744483, dhfr.
- Folate <=> Dihydrofolate. Dihydrofolate + NAD+ <=> Folate + NADH + H+ (R02235, EC 1.5.1.3). Catalysed by dihydrofolate reductase: 107740349, 107744483, dhfr.
- Folate <=> Dihydrofolate. Dihydrofolate + NADP+ <=> Folate + NADPH + H+ (R02236, EC 1.5.1.3). Catalysed by dihydrofolate reductase: 107740349, 107744483, dhfr.

Other genes on the map:
- gldc (107720198): glycine dehydrogenase (decarboxylating), mitochondrial [K00281; EC 1.4.4.2]
- 107756263: glycine dehydrogenase (decarboxylating), mitochondrial-like [K00281; EC 1.4.4.2]
- dld (107752310): dihydrolipoyl dehydrogenase, mitochondrial [K00382; EC 1.8.1.4]
- 107757756: dihydrolipoyl dehydrogenase, mitochondrial-like [K00382; EC 1.8.1.4]
- gcshb (107715456): glycine cleavage system H protein [K02437]
- 107735325: glycine cleavage system H protein [K02437]
- gcsha (107735414): glycine cleavage system H protein [K02437]
- 107738360: glycine cleavage system H protein [K02437]

The pathway described above: One carbon pool by folate - Sinocyclocheilus rhinocerous
KEGG pathway srx00670
Class: Metabolism > Metabolism of cofactors and vitamins

Modules complete in this genome:
- Methionine degradation (M00035)
- C1-unit interconversion, eukaryotes (M00141)
- Cysteine biosynthesis, homocysteine + serine => cysteine (M00338)
- Betaine biosynthesis, choline => betaine (M00555)
- Glycine cleavage system (M00621)
- Betaine metabolism, animals, betaine => glycine (M00974)
